Cell wall organisation > lignin > monolignol biosynthesis > caffeoyl-CoA 3-O-methyltransferase (CCoA-OMT)
Avicennia marina, MapMan bin assignment (PLAZA 5.0)

Identifier: 21.6.1.4
Parent bin: Cell wall organisation > lignin > monolignol biosynthesis

Genes assigned to this bin (6):
MSTRG.512, MSTRG.27733, MSTRG.23738, MSTRG.20168, MSTRG.10582, MSTRG.513
